Isopentenyl diphosphate biosynthesis via mevalonate pathway in Streptococcus salivarius K12

Class: Isoprenoid biosynthesis. Proteins placed by automatic annotation (unreviewed entries).

Other members. Genes: RSSL_01668 (J7TX34)
